# Vesicle trafficking > post-Golgi trafficking > vesicle tethering > RAB5-RAB7-dependent pathway > RAB5 canonical effector (EREX)

Organism: Brachypodium distachyon
Source: MapMan bin assignment (PLAZA 5.0)

Genes assigned to this bin (1):
- LOC100829573 (PX domain-containing protein EREL1)

Identifier: 22.3.4.5.3
Parent bin: Vesicle trafficking > post-Golgi trafficking > vesicle tethering > RAB5-RAB7-dependent pathway
